2592067.3 (emmamglass/ProbioticsAndWomensHealth): Sesquiterpenoid and triterpenoid biosynthesis
Organism: Tsukamurella asaccharolytica
5 reactions and 1 gene.
The model file names no subsystems; reactions are grouped by the subsystem or pathway that their identifiers have in BiGG, VMH, KEGG or MetaCyc, so a group may be only a fragment of its pathway.
Gene identifiers with a prefix, such as sfk:KY5_5349, appear to be sequence matches in KEGG and can belong to other species.

- epi-Isozizaene + NADPH + O2 + H+ ⇌ (5S)-Albaflavenol + H2O + NADP in the cytosol. (+)-Epi-Isozizaene,Nadph:Oxygen Oxidoreductase (5S-Hydroxylating) (EC 1.14.13.106), encoded by sfk:KY5_5349.
- NADPH + O2 + H+ + (5S)-Albaflavenol ⇌ Albaflavenone + 2 H2O + NADP in the cytosol. (5S)-Albaflavenol,Nadph:Oxygen 5-Oxidoreductase (EC 1.14.13.106), encoded by sfk:KY5_5349.
- NADPH + O2 + H+ + (5R)-Albaflavenol ⇌ 2 H2O + NADP + Albaflavenone in the cytosol. (5R)-Albaflavenol,Nadph:Oxygen 5-Oxidoreductase (EC 1.14.13.106), encoded by sfk:KY5_5349.
- NADPH + O2 + H+ + epi-Isozizaene ⇌ (5R)-Albaflavenol + H2O + NADP in the cytosol. (+)-Epi-Isozizaene,Nadph:Oxygen Oxidoreductase (5R-Hydroxylating) (EC 1.14.13.106), encoded by sfk:KY5_5349.
- Farnesyldiphosphate → beta-Farnesene + PPi + H+ in the cytosol. (2E,6E)-Farnesyl-Diphosphate Diphosphate-Lyase [(E)-Beta-Farnesene-Forming] (EC 4.2.3.47), encoded by sfk:KY5_5349.